Organism: Citrullus lanatus subsp. vulgaris cv. Charleston Gray
Source: WatermelonCyc enzyme list, placed on PMN pathways by enzyme name (computationally predicted pathway/genome database)

Steps:
1. (2E,6E)-farnesyl diphosphate => (-)-β-elemene + diphosphate (EC 4.2.3)
   no enzyme is linked to this step in the database
2. (2E,6E)-farnesyl diphosphate => α-humulene + diphosphate (EC 4.2.3.104)
   enzyme: alpha-humulene synthase, encoded by CLCG10G002800
3. (2E,6E)-farnesyl diphosphate => (-)-β-caryophyllene + diphosphate (EC 4.2.3.57)
   enzyme: alpha-humulene synthase, encoded by CLCG10G002800
   enzyme: caryophyllene synthase, encoded by CLCG10G006230, CLCG10G006250
   follows step 1

Genes (3): CLCG10G002800, CLCG10G006230, CLCG10G006250

The pathway described above is: β-caryophyllene biosynthesis

Identifier: PWY-6275
Pathway class: Sesquiterpenoid Biosynthesis
Linked pathways: (2E,6E)-farnesyl diphosphate -> trans, trans-farnesyl diphosphate biosynthesis
Evidence in the reference record: experimental
References: PMID 18574142

Summary (from the reference record of this pathway):
beta-caryophyllene is bicyclic sesquiterpenoid found in the essential oils of Cannabis sativa, Clove and rosemary. The beta-caryophyllene is the first dietary cannabinoid approved by FDA. It selectively binds to the cannabinoid receptor type 1 (CB1) and (CB2). It is used in the treatment regimens of inflamation, pain, osteoporosis and atheroscelerosis [PMID 18574142]. (E)-BCP is identified as a functional nonpsychoactive CB2 receptor ligand in foodstuff and as a macrocyclic antiinflammatory cannabinoid in Cannabis [PMID 18574142]. As a component of clove oil extracted from syzigium, used in herbal medicine to treat pain, it is shown to posses aneasthetic activity [PMID 11482764]. Since it is extensively used as a fragrance chemical in food and cosmetics, its allergen potential was evaluated and shown that it rapidly oxidizes upon exposure to air and the caryophyllene oxide can be a mild skin allergen [PMID 16226832]. The enzyme that catalyzes the cyclization of FPP to form beta-caryophyllene has been characterized from a number of plant species included maize where it has been shown that this trait was lost and regained during cycles of domestication [PMID 18296628].
